Gut microbiome atlas model msp_0891: Alanine, aspartate and glutamate metabolism
Organism: unclassified Ruminococcaceae (metagenomic species pangenome msp_0891)
10 reactions.
The model file names no subsystems; reactions are grouped by the subsystem or pathway that their identifiers have in BiGG, VMH, KEGG or MetaCyc, so a group may be only a fragment of its pathway.

1. L-Glutamate:NADP+ oxidoreductase (deaminating), EC 1.4.1.3, 1.4.1.4
   NADPH + NH3 + 2-Oxoglutarate + H+ → H2O + NADP + L-Glutamate  (cytosol)

2. L-Glutamate:ammonia ligase (ADP-forming), EC 6.3.1.2
   ATP + NH3 + L-Glutamate → ADP + Phosphate + L-Glutamine + H+  (cytosol)

3. L-Glutamate:NADP+ oxidoreductase (transaminating), EC 1.4.1.13
   NADPH + 2-Oxoglutarate + L-Glutamine + H+ → NADP + 2 L-Glutamate  (cytosol)

4. 4-Aminobutanoate:2-oxoglutarate aminotransferase, EC 2.6.1.19
   2-Oxoglutarate + GABA ⇌ L-Glutamate + 4-Oxobutanoate  (cytosol)

5. L-Glutamine amidohydrolase, EC 3.5.1.2, 3.5.1.38, 6.3.5.5
   H2O + L-Glutamine → NH3 + L-Glutamate  (cytosol)

6. L-aspartate:L-glutamine amido-ligase (AMP-forming), EC 6.3.5.4
   H2O + ATP + L-Aspartate + L-Glutamine → PPi + AMP + L-Glutamate + L-Asparagine  (cytosol)

7. L-Glutamine:D-fructose-6-phosphate aminotransferase (hexose, EC 2.6.1.16
   L-Glutamine + D-fructose-6-phosphate → L-Glutamate + D-Glucosamine phosphate  (cytosol)

8. L-Aspartic acid:oxygen oxidoreductase (deaminating), EC 1.4.3.2, 1.4.3.16
   H2O + O2 + L-Aspartate → NH3 + H2O2 + Oxaloacetate  (cytosol)

9. L-Citrulline:L-aspartate ligase (AMP-forming), EC 6.3.4.5
   ATP + L-Aspartate + Citrulline ⇌ PPi + AMP + L-Argininosuccinate  (cytosol)

10. N-(L-Argininosuccinate) arginie-lyase, EC 4.3.2.1
   L-Argininosuccinate → L-Arginine + Fumarate  (cytosol)